Protein modification > phosphorylation > protein serine/threonine phosphatase superfamily > PPM/PP2C Mn/Mg-dependent phosphatase families > clade B phosphatase
Triticum turgidum, MapMan bin assignment (PLAZA 5.0)

Identifier: 18.4.25.2.2
Parent bin: Protein modification > phosphorylation > protein serine/threonine phosphatase superfamily > PPM/PP2C Mn/Mg-dependent phosphatase families

Genes assigned to this bin (6):
TRITD2Av1G021000, TRITD2Bv1G028060, TRITD4Av1G053480, TRITD4Av1G168120, TRITD4Bv1G030860, TRITD4Bv1G119780
